One subsystem of AGORA2 Clostridium ihumii AP5, a genome-scale metabolic model of Clostridium ihumii AP5, version 2.01: 14 reactions and 13 genes.

- ATP + 2-deoxy-D-ribose → 2-deoxy-D-ribose 5-phosphate(2-) + ADP + H+ in the cytosol. Deoxyribokinase (EC 2.7.1.15), encoded by BN346_RS14760.
- 2-deoxy-D-ribose 5-phosphate(2-) ⇌ Acetaldehyde + Glyceraldehyde 3-phosphate in the cytosol. 2-Deoxy-D-ribose-5-phosphate acetaldehyde-lyase (EC 4.1.2.4), encoded by BN346_RS06330.
- Glyceraldehyde 3-phosphate + Sedoheptulose 7-phosphate ⇌ D-Erythrose 4-phosphate + D-Fructose 6-phosphate in the cytosol. Transaldolase (EC 2.2.1.2), encoded by BN346_RS08430.
- Sedoheptulose 1,7-bisphosphate ⇌ Dihydroxyacetone phosphate + D-Erythrose 4-phosphate in the cytosol. Sedoheptulose 1,7-bisphosphate D-glyceraldehyde-3-phosphate-lyase (EC 4.1.2.13), encoded by BN346_RS03070.
- D-Erythrose 4-phosphate + D-xylulose 5-phosphate(2-) ⇌ D-Fructose 6-phosphate + Glyceraldehyde 3-phosphate in the cytosol. Transketolase (EC 2.2.1.1), encoded by BN346_RS18760 or BN346_RS18765.
- alpha-D-Ribose 5-phosphate + D-xylulose 5-phosphate(2-) ⇌ Glyceraldehyde 3-phosphate + Sedoheptulose 7-phosphate in the cytosol. Transketolase (EC 2.2.1.1), encoded by BN346_RS18760 or BN346_RS18765.
- ATP + Sedoheptulose 7-phosphate → ADP + H+ + Sedoheptulose 1,7-bisphosphate in the cytosol. ATPSedoheptulose 7-phosphate 1-phosphotransferase (EC 2.7.1.11), encoded by BN346_RS18375.
- 2-Deoxy-D-ribose 1-phosphate ⇌ 2-deoxy-D-ribose 5-phosphate(2-) in the cytosol. 2-Deoxy-D-Ribose 1-Phosphate 1, 5-Phosphomutase Ec:5.4.2.7, encoded by BN346_RS13610.
- alpha-D-Ribose 1-phosphate ⇌ alpha-D-Ribose 5-phosphate in the cytosol. Phosphopentomutase (EC 5.4.2.-, 5.4.2.2, 5.4.2.7), encoded by BN346_RS13610.
- ATP + alpha-D-Ribose 5-phosphate ⇌ AMP + H+ + 5-Phospho-alpha-D-ribose 1-diphosphate in the cytosol. Phosphoribosylpyrophosphate Synthetase (EC 2.7.6.1), encoded by BN346_RS19960 or BN346_RS12030.
- alpha-D-Ribose 5-phosphate ⇌ D-ribulose 5-phosphate(2-) in the cytosol. Ribose-5-Phosphate Isomerase (EC 5.3.1.6), encoded by BN346_RS13645 or BN346_RS00595.
- D-ribulose 5-phosphate(2-) ⇌ D-xylulose 5-phosphate(2-) in the cytosol. Ribulose 5-Phosphate 3-Epimerase (EC 5.1.3.1), encoded by BN346_RS19185.
- ATP + D-ribose → ADP + H+ + alpha-D-Ribose 5-phosphate in the cytosol. Ribokinase (EC 2.7.1.15), encoded by BN346_RS14760.
- ATP + L-Ribulose → ADP + H+ + L-Ribulose 5-phosphate in the cytosol. L-ribulokinase (L-ribulose) (EC 2.7.1.16), no gene assigned.

Genes: BN346_RS14760, BN346_RS06330, BN346_RS03070, BN346_RS18375, BN346_RS13610, BN346_RS19960, BN346_RS12030, BN346_RS19185, BN346_RS13645, BN346_RS00595, BN346_RS08430, BN346_RS18760, BN346_RS18765

Subsystem: Pentose phosphate pathway